One subsystem of EMBL GEMs Pseudomonas yangmingensis DSM 24213, a genome-scale metabolic model of Pseudomonas yangmingensis DSM 24213: 4 reactions and 2 genes.
The model file names no subsystems; reactions are grouped by the subsystem or pathway that their identifiers have in BiGG, VMH, KEGG or MetaCyc, so a group may be only a fragment of its pathway.

reaction | equation | compartment | EC | gene rule | PMID
Nicotinate-mononucleotide adenylyltransferase | ATP + Deamino-NAD+ + L-Glutamine + H2O => AMP + L-Glutamate + H+ + Nicotinamide adenine dinucleotide + Diphosphate | cytosol | 6.3.5.1 | WP_093473453.1 | -
Nicotinamide ribonucleotide phosphohydrolase | H2O + NMN => Phosphate + N Ribosylnicotinamide C11H15N2O5 | cytosol | 3.1.3.5 | WP_093473689.1 | -
Nucleotide phosphatase | H+ + Nicotinate + Alpha-D-Ribose 1-phosphate => Phosphate + Nicotinate D-ribonucleoside | cytosol | 2.4.2.1 | - | -
Nicotinate D-ribonucleotide synthase (ATP) | ATP + Nicotinate D-ribonucleoside => ADP + H+ + Nicotinate D-ribonucleotide | cytosol | 2.7.1.173 | WP_093473689.1 | -

Subsystem: NAD Metabolism